Isoleucine, leucine, valine biosynthesis in Wolbachia wRi

Genome GCF_000022285.1 (Alphaproteobacteria); 1 of 11 orthologous groups present.

- AspB, Alanine aminotransferase (COG0436; EC 2.6.1.2): WRI_RS04955 (WP_012673336.1, 397 aa)
Not found in this genome: IlvA (COG1171), IlvB (COG0028), IlvH (COG0440), IlvC (COG0059), IlvD (COG0129), LeuA (COG0119), LeuC (COG0065), LeuD (COG0066), IlvE (COG0115), TyrB (COG1448)
